Organism: Triticum turgidum
Source: MapMan bin assignment (PLAZA 5.0)

Large subunit (2):
TRITD3Av1G130530, TRITD3Bv1G119630

Small subunit (2):
TRITD5Av1G116540, TRITD5Bv1G096420

MapMan bin: Nucleotide metabolism > pyrimidines > de novo biosynthesis > carbamoyl phosphate synthetase heterodimer
Identifier: 6.2.1.1
Parent bin: Nucleotide metabolism > pyrimidines > de novo biosynthesis
Child terms with annotated genes: Nucleotide metabolism > pyrimidines > de novo biosynthesis > carbamoyl phosphate synthetase heterodimer > large subunit (2); Nucleotide metabolism > pyrimidines > de novo biosynthesis > carbamoyl phosphate synthetase heterodimer > small subunit (2)
